# Secondary metabolism > phenolics > flavonoid biosynthesis > chalcones

Organism: Lonicera japonica
Source: MapMan bin assignment (PLAZA 5.0)

Secondary metabolism > phenolics > flavonoid biosynthesis > chalcones > chalcone synthase activity (5):
Lj6A615G84 Lj7C618G13 Lj3A580T66 Lj6P808T27 Lj6A712T57

Identifier: 9.2.2.2
Parent bin: Secondary metabolism > phenolics > flavonoid biosynthesis
Child terms with annotated genes: Secondary metabolism > phenolics > flavonoid biosynthesis > chalcones > chalcone synthase activity (5)
